Cell wall biosynthesis in Campylobacter coli BFR CA 9557
Subsystem of AGORA2 Campylobacter coli BFR CA 9557, a genome-scale metabolic model of Campylobacter coli BFR CA 9557, version 2.01. It holds 21 reactions and 16 genes.

- Acetyl-CoA + D-Glucosamine 1-phosphate → N-Acetyl-D-glucosamine 1-phosphate + CoA + H+ in the cytosol. glucosamine-1-phosphate N-acetyltransferase (EC 2.3.1.157), encoded by Campylobacter_coli_BFR_CA_9557__.RAST.CDS.1100 and Campylobacter_coli_BFR_CA_9557__.RAST.CDS.1100. MetaNetX MNXR2417.
- ATP + Ammonium + Undecaprenyl-diphospho-N-acetylmuramoyl-(N-acetylglucosamine)-L-alanyl-D-glutamyl-L-lysyl-D-alanyl-D-alanine → ADP + H+ + phosphate + Undecaprenyl-diphospho-N-acetylmuramoyl-(N-acetylglucosamine)-L-alanyl-D-glutaminyl-L-lysyl-D-alanyl-D-alanine in the cytosol. glutamine synthetase (uaaAgld) (EC 6.3.1.2), encoded by Campylobacter_coli_BFR_CA_9557__.RAST.CDS.987. MetaNetX MNXR83019.
- Glycerol 3-phosphate + fa6coa,Iso-C16:0 CoA Isohexadecanoyl-CoA ⇌ 1-hexadecanoyl-sn-glycerol 3-phosphate + CoA in the cytosol. Hexadecanoyl(palmitoyl)-glycerol-3-phosphate O-acyltransferase, encoded by Campylobacter_coli_BFR_CA_9557__.RAST.CDS.687 and Campylobacter_coli_BFR_CA_9557__.RAST.CDS.659. MetaNetX MNXR80496.
- D-Glucosamine 1-phosphate ⇌ D-Glucosamine 6-phosphate in the cytosol. phosphoglucosamine mutase (EC 5.4.2.10), encoded by Campylobacter_coli_BFR_CA_9557__.RAST.CDS.1785 or Campylobacter_coli_BFR_CA_9557__.RAST.CDS.689. MetaNetX MNXR4183.
- Glycerol 3-phosphate + Stearoyl-CoA (n-C18:0CoA) → 1-octadecanoyl-sn-glycerol 3-phosphate + CoA in the cytosol. Stearoyl-glycerol-3-phosphate O-acyltransferase, encoded by Campylobacter_coli_BFR_CA_9557__.RAST.CDS.687 and Campylobacter_coli_BFR_CA_9557__.RAST.CDS.659. MetaNetX MNXR92341.
- Glycerol 3-phosphate + Tetradecanoyl-CoA (n-C14:0CoA) ⇌ 1-tetradecanoyl-sn-glycerol 3-phosphate + CoA in the cytosol. Tetradecanoyl-CoA(myristoyl)-glycerol-3-phosphate O-acyltransferase, encoded by Campylobacter_coli_BFR_CA_9557__.RAST.CDS.659 and Campylobacter_coli_BFR_CA_9557__.RAST.CDS.687. MetaNetX MNXR28660.
- dTDP-4-dehydro-6-deoxy-alpha-D-glucose(2-) → dTDP-4-dehydro-6-deoxy-L-mannose(2-) in the cytosol. DTDP-4-Dehydrorhamnose 3, 5-Epimerase (EC 5.1.3.13), encoded by Campylobacter_coli_BFR_CA_9557__.RAST.CDS.1809. MetaNetX MNXR74752.
- H+ + NADPH + UDP-N-acetyl-3-O-(1-carboxyvinyl)-D-glucosamine → NADP+ + UDP-N-acetylmuramate in the cytosol. UDP-N-acetylenolpyruvoylglucosamine reductase (EC 1.1.1.158), encoded by Campylobacter_coli_BFR_CA_9557__.RAST.CDS.398. MetaNetX MNXR55988.
- L-alanine + ATP + UDP-N-acetylmuramate → ADP + H+ + phosphate + UDP-N-acetylmuramoyl-L-alanine in the cytosol. UDP-N-acetylmuramoyl-L-alanine synthetase (EC 6.3.2.8), encoded by Campylobacter_coli_BFR_CA_9557__.RAST.CDS.1346. MetaNetX MNXR55986.
- ATP + D-Glutamate + UDP-N-acetylmuramoyl-L-alanine → ADP + H+ + phosphate + UDP-N-acetylmuramoyl-L-alanyl-D-glutamate in the cytosol. UDP-N-acetylmuramoyl-L-alanyl-D-glutamate synthetase (EC 6.3.2.9), encoded by Campylobacter_coli_BFR_CA_9557__.RAST.CDS.766. MetaNetX MNXR5205.
- meso-2,6-Diaminoheptanedioate + ATP + UDP-N-acetylmuramoyl-L-alanyl-D-glutamate → ADP + H+ + phosphate + UDP-N-acetylmuramoyl-L-alanyl-D-gamma-glutamyl-meso-2,6-diaminopimelate in the cytosol. UDP-N-acetylmuramoyl-L-alanyl-D-glutamyl-meso-2,6-diaminopimelate synthetase (EC 6.3.2.13), encoded by Campylobacter_coli_BFR_CA_9557__.RAST.CDS.227. MetaNetX MNXR5186.
- D-Alanyl-D-alanine + ATP + UDP-N-acetylmuramoyl-L-alanyl-D-gamma-glutamyl-meso-2,6-diaminopimelate → ADP + H+ + phosphate + UDP-N-acetylmuramoyl-L-alanyl-D-glutamyl-meso-2,6-diaminopimeloyl-D-alanyl-D-alanine in the cytosol. UDP-N-acetylmuramoyl-L-alanyl-D-glutamyl-meso-2,6-diaminopimeloyl-D-alanyl-D-alanine synthetase (EC 6.3.2.15), no gene assigned. MetaNetX MNXR5251.
- Undecaprenyl phosphate + UDP-N-acetylmuramoyl-L-alanyl-D-glutamyl-meso-2,6-diaminopimeloyl-D-alanyl-D-alanine → Undecaprenyl-diphospho-N-acetylmuramoyl-L-alanyl-D-glutamyl-meso-2,6-diaminopimeloyl-D-alanyl-D-alanine + UMP in the cytosol. phospho-N-acetylmuramoyl-pentapeptide-transferase (meso-2,6-diaminopimelate) (EC 2.7.8.13), encoded by Campylobacter_coli_BFR_CA_9557__.RAST.CDS.767. MetaNetX MNXR4101.
- UDP-N-acetyl-alpha-D-glucosamine(2-) + Undecaprenyl-diphospho-N-acetylmuramoyl-L-alanyl-D-glutamyl-meso-2,6-diaminopimeloyl-D-alanyl-D-alanine → H+ + Undecaprenyl-diphospho-N-acetylmuramoyl-(N-acetylglucosamine)-L-ala-D-glu-meso-2,6-diaminopimeloyl-D-ala-D-ala + UDP in the cytosol. UDP-N-acetylglucosamine-N-acetylmuramyl-(pentapeptide)pyrophosphoryl-undecaprenol N-acetylglucosamine transferase (EC 2.4.1.227), encoded by Campylobacter_coli_BFR_CA_9557__.RAST.CDS.1329. MetaNetX MNXR55985.
- ATP + Ammonium + Undecaprenyl-diphospho-N-acetylmuramoyl-(N-acetylglucosamine)-L-ala-D-glu-meso-2,6-diaminopimeloyl-D-ala-D-ala → ADP + H+ + phosphate + Undecaprenyl-diphospho-N-acetylmuramoyl-(N-acetylglucosamine)-L-alanyl-D-glutaminyl-meso-2,6-diaminopimeloyl-D-alanyl-D-alanine in the cytosol. glutamine synthetase (uaagmda) (EC 6.3.1.2), encoded by Campylobacter_coli_BFR_CA_9557__.RAST.CDS.987. MetaNetX MNXR83021.
- Peptidoglycan polymer (n-1 subunits) + H+ + Undecaprenyl-diphospho-N-acetylmuramoyl-(N-acetylglucosamine)-L-ala-D-glu-meso-2,6-diaminopimeloyl-D-ala-D-ala → Peptidoglycan polymer (n subunits) + CO2 + Undecaprenyl diphosphate in the cytosol. Peptidoglycan subunit synthesis, encoded by Campylobacter_coli_BFR_CA_9557__.RAST.CDS.832. MetaNetX MNXR67415.
- H2O + Undecaprenyl diphosphate → H+ + phosphate + Undecaprenyl phosphate in the cytosol. undecaprenyl-diphosphatase (EC 3.6.1.27), encoded by Campylobacter_coli_BFR_CA_9557__.RAST.CDS.537. MetaNetX MNXR55989.
- UDP-N-acetylmuramoyl-L-alanyl-gamma-D-glutamyl-L-lysyl-D-alanyl-D-alanine + Undecaprenyl phosphate → Undecaprenyl-diphospho-N-acetylmuramoyl-L-alanyl-gamma-D-glutamyl-L-lysyl-D-alanyl-D-alanine + UMP in the cytosol. phospho-N-acetylmuramoyl-pentapeptide-transferase (gamma-glutamate) (EC 2.7.8.13), encoded by Campylobacter_coli_BFR_CA_9557__.RAST.CDS.767. MetaNetX MNXR55822.
- Undecaprenyl-diphospho-N-acetylmuramoyl-L-alanyl-gamma-D-glutamyl-L-lysyl-D-alanyl-D-alanine + UDP-N-acetyl-alpha-D-glucosamine(2-) → H+ + Undecaprenyl-diphospho-N-acetylmuramoyl-(N-acetylglucosamine)-L-alanyl-gamma-D-glutamyl-L-lysyl-D-alanyl-D-alanine + UDP in the cytosol. UDP-N-acetylglucosamine-N-acetylmuramyl-(pentapeptide)pyrophosphoryl-undecaprenol N-acetylglucosamine transferase (EC 2.4.1.227), encoded by Campylobacter_coli_BFR_CA_9557__.RAST.CDS.1329. MetaNetX MNXR55984.
- ATP + Ammonium + Undecaprenyl-diphospho-N-acetylmuramoyl-(N-acetylglucosamine)-L-alanyl-gamma-D-glutamyl-L-lysyl-D-alanyl-D-alanine → ADP + H+ + phosphate + Undecaprenyl-diphospho-N-acetylmuramoyl-(N-acetylglucosamine)-L-alanyl-D-isoglutaminyl-L-lysyl-D-alanyl-D-alanine in the cytosol. glutamine synthetase (uaaGgla) (EC 6.3.1.2), encoded by Campylobacter_coli_BFR_CA_9557__.RAST.CDS.987. MetaNetX MNXR83020.
- Farnesyl diphosphate + 8 Isopentenyl diphosphate → 8 Diphosphate + Undecaprenyl diphosphate in the cytosol. Undecaprenyl diphosphate synthase (EC 2.5.1.31), encoded by Campylobacter_coli_BFR_CA_9557__.RAST.CDS.1103. MetaNetX MNXR55990.

Genes: Campylobacter_coli_BFR_CA_9557__.RAST.CDS.1100, Campylobacter_coli_BFR_CA_9557__.RAST.CDS.987, Campylobacter_coli_BFR_CA_9557__.RAST.CDS.687, Campylobacter_coli_BFR_CA_9557__.RAST.CDS.659, Campylobacter_coli_BFR_CA_9557__.RAST.CDS.767, Campylobacter_coli_BFR_CA_9557__.RAST.CDS.832, Campylobacter_coli_BFR_CA_9557__.RAST.CDS.1785, Campylobacter_coli_BFR_CA_9557__.RAST.CDS.689, Campylobacter_coli_BFR_CA_9557__.RAST.CDS.1809, Campylobacter_coli_BFR_CA_9557__.RAST.CDS.227, Campylobacter_coli_BFR_CA_9557__.RAST.CDS.1329, Campylobacter_coli_BFR_CA_9557__.RAST.CDS.766, Campylobacter_coli_BFR_CA_9557__.RAST.CDS.1346, Campylobacter_coli_BFR_CA_9557__.RAST.CDS.398, Campylobacter_coli_BFR_CA_9557__.RAST.CDS.537, Campylobacter_coli_BFR_CA_9557__.RAST.CDS.1103